Carbohydrate-active enzymes of one genome, by CAZy family (locus or protein name [GenBank protein]).
Glycoside Hydrolases (GH) in 53 proteins; GlycosylTransferases (GT) in 32 proteins; Polysaccharide Lyases (PL) in 3 proteins; Carbohydrate Esterases (CE) in 5 proteins; Carbohydrate-Binding Modules (CBM) in 5 proteins

GH1 (1): JET14_19060 [QQM30338.1]
GH2 (4): JET14_18900 [QQM32756.1]; JET14_18275 [QQM30193.1]; JET14_18640 [QQM30259.1]; JET14_02370 [QQM31046.1]
GH3 (3): JET14_12270 [QQM29113.1]; JET14_07860 (NagZ) [QQM32594.1]; JET14_19685 [QQM30446.1]
GH4 (2): JET14_03555 [QQM31266.1]; JET14_03580 [QQM31271.1]
GH5 (1): JET14_03370 [QQM31233.1]
GH13 (6): JET14_04965 [QQM31526.1]; JET14_02545 (AmyA) [QQM31078.1]; JET14_19340 [QQM30389.1]; JET14_16695 [QQM29912.1]; JET14_01195 [QQM30838.1]; JET14_03135 [QQM31187.1]
GH15 (1): JET14_08120 [QQM32102.1]
GH19 (1): JET14_13175 [QQM29279.1]
GH23 (2): JET14_15260 [QQM29653.1]; JET14_10830 [QQM28851.1]
GH24 (2): JET14_06145 [QQM31747.1]; JET14_08750 [QQM32208.1]
GH28 (1): JET14_10115 [QQM32461.1]
GH31 (2): JET14_02350 [QQM31042.1]; JET14_17490 (YicI) [QQM30058.1]
GH32 (1): JET14_18460 [QQM30227.1]
GH38 (2): JET14_16970 [QQM29961.1]; JET14_10110 [QQM32625.1]
GH42 (1): JET14_16165 [QQM29816.1]
GH43+CBM91 (1): JET14_20305 [QQM30555.1]
GH51 (1): JET14_19255 [QQM30374.1]
GH63 (1): JET14_03685 [QQM31289.1]
GH67 (1): JET14_20310 [QQM30556.1]
GH78 (1): JET14_15965 [QQM29779.1]
GH88 (2): JET14_18305 [QQM30198.1]; JET14_19500 [QQM30419.1]
GH94 (2): JET14_19220 [QQM30367.1]; JET14_02925 [QQM31147.1]
GH103 (3): JET14_04450 [QQM32551.1]; JET14_06975 [QQM31899.1]; JET14_04775 [QQM31489.1]
GH105 (3): JET14_10065 [QQM32452.1]; JET14_19290 [QQM30380.1]; JET14_15930 [QQM29772.1]
GH127 (1): JET14_17085 [QQM29983.1]
GH154 (2): JET14_19485 [QQM30416.1]; JET14_18335 [QQM30203.1]
GH186 (2): JET14_18825 [QQM30295.1]; JET14_18980 [QQM30323.1]
GHnc (1): JET14_03770 [QQM32542.1]
GT2 (6): JET14_18970 (MdoH) [QQM30321.1]; JET14_18240 [QQM30188.1]; JET14_03935 (BcsA) [QQM31334.1]; JET14_03475 [QQM31253.1]; JET14_10145 [QQM32467.1]; JET14_03730 [QQM31296.1]
GT4 (7): JET14_05735 [QQM31670.1]; JET14_08460 [QQM32605.1]; JET14_04550 [QQM31446.1]; JET14_19835 [QQM32772.1]; JET14_20445 [QQM30581.1]; JET14_04960 [QQM31525.1]; JET14_09985 [QQM32436.1]
GT5 (1): JET14_06775 (GlgA) [QQM31860.1]
GT8 (1): JET14_06475 [QQM31805.1]
GT19 (1): JET14_11285 (LpxB) [QQM28935.1]
GT25 (2): JET14_12535 [QQM29161.1]; JET14_12530 [QQM29160.1]
GT28 (1): JET14_07075 (MurG) [QQM31918.1]
GT30 (1): JET14_05050 [QQM31541.1]
GT35 (1): JET14_06790 [QQM31863.1]
GT51 (3): JET14_19195 (MtgA) [QQM30362.1]; JET14_01220 [QQM32504.1]; JET14_06645 [QQM32579.1]
GT81 (1): JET14_13575 [QQM29352.1]
GT111+GT8 (1): JET14_01215 [QQM30841.1]
GT119 (1): JET14_07070 (FtsW) [QQM31917.1]
GTnc (2): JET14_01900 [QQM30961.1]; JET14_01975 [QQM30975.1]
GTnc+GT2 (1): JET14_03500 [QQM31258.1]
PL5 (1): JET14_03765 [QQM31303.1]
PL33 (2): JET14_18320 [QQM30201.1]; JET14_22555 [QQM33034.1]
CE4 (2): JET14_04560 [QQM31448.1]; JET14_04865 (PuuE) [QQM31507.1]
CE8 (1): JET14_06595 [QQM31827.1]
CE9 (1): JET14_16750 (NagA) [QQM29923.1]
CE11 (1): JET14_07110 (fragment) [QQM31924.1]
CBM48+GH13 (2): JET14_06785 (GlgB) [QQM31862.1]; JET14_06765 (GlgX) [QQM31858.1]
CBM50 (1): JET14_10710 [QQM28827.1]
CBM50+CBM50 (1): JET14_07910 [QQM32064.1]

Name of this entry: Martelella lutilitoris ZRK001.